Th1 and Th2 cell differentiation - Phyllostomus discolor (pale spear-nosed bat)
KEGG pathway pdic04658
Organism: Phyllostomus discolor (pale spear-nosed bat) (Eukaryotes > Animals > Mammals > Chiroptera)
Derived from the reference map by orthology, which does not show that the pathway is active here.
Class: Organismal Systems > Immune system

Interactions and regulation (reference wiring, genes placed by orthology)
  DLL1/DLL4/DLL3 activates NOTCH3.
  NOTCH3 activates the complex of MAML2/MAML3/MAML1 + RBPJ/RBPJL and the complex of NFKB1 + RELA.
  The complex of NFKB1 + RELA induces expression of IFNG.
  The complex of MAML2/MAML3/MAML1 + RBPJ/RBPJL induces expression of TBX21.
  IFNG activates IFNGR1/IFNGR2.
  IFNGR1/IFNGR2 activates STAT1.
  IFNGR1/IFNGR2 binds JAK1/JAK2.
  STAT1 induces expression of TBX21, IFNG and IL12RB1/IL12RB2.
  IL12A/IL12B activates IL12RB1/IL12RB2.
  IL12RB1/IL12RB2 activates STAT4.
  IL12RB1/IL12RB2 binds JAK2 and TYK2.
  STAT4 induces expression of TBX21, IFNG and IL12RB1/IL12RB2.
  CD4 binds LCK/114503225 [LCK].
  LCK/114503225 [LCK] activates 114498387 [ZAP70].
  114498387 [ZAP70] activates LAT.
  LAT activates PLCG1.
  PLCG1 activates D-myo-Inositol 1,4,5-trisphosphate and Diacylglycerol.
  Diacylglycerol activates PRKCQ.
  PRKCQ indirectly activates CHUK/IKBKB/IKBKG.
  CHUK/IKBKB/IKBKG phosphorylates NFKBIB/NFKBIA/NFKBIE.
  Calcium cation activates PPP3CA group (PPP3CA, PPP3CB, PPP3CC, PPP3R1, PPP3R2).
  PPP3CA group activates NFATC2/NFATC1/NFATC3 by dephosphorylation.
  NFATC2/NFATC1/NFATC3 induces expression of TBX21, IFNG, IL12RB1/IL12RB2, GATA3, IL2RA, IL4R/114512581 [IL4R], IL4, IL2, IL5 and IL13.
  114493969 [MHC2] group (114493969 [MHC2], 114493970 [MHC2], 114494279 [MHC2], 114494593 [MHC2], 114494745 [MHC2], 114494922 [MHC2], 114494923 [MHC2], 114495405 [MHC2], 114495557 [MHC2], 114495689 [MHC2]) activates CD247.
  CD247 binds 114498387 [ZAP70].
  MAPK3/MAPK1 activates FOS by phosphorylation.
  FOS induces expression of TBX21, IFNG, IL12RB1/IL12RB2, GATA3, IL2RA, IL4R/114512581 [IL4R], IL4, IL2, IL5 and IL13.
  NFKB1/RELA dissociates from NFKBIB/NFKBIA/NFKBIE.
  NFKB1/RELA induces expression of TBX21, IFNG, IL12RB1/IL12RB2, GATA3, IL2RA, IL4R/114512581 [IL4R], IL4, IL2, IL5 and IL13.
  IL2 activates IL2RA/IL2RB/IL2RG.
  IL2RA/IL2RB/IL2RG activates STAT5B/114503056 [STAT5A].
  IL2RA/IL2RB/IL2RG binds JAK1/JAK3.
  STAT5B/114503056 [STAT5A] induces expression of GATA3, IL2RA, IL4R/114512581 [IL4R], IL4 and IL2.
  MAPK14 group (MAPK14, MAPK13, MAPK12, MAPK11) activates JUN by phosphorylation.
  JUN induces expression of TBX21, IFNG, IL12RB1/IL12RB2, GATA3, IL2RA, IL4R/114512581 [IL4R], IL4, IL2, IL5 and IL13.
  MAPK10/MAPK8/MAPK9 activates JUN by phosphorylation.
  IL4 activates IL4R/114512581 [IL4R].
  IL4R/114512581 [IL4R] activates STAT6.
  IL4R/114512581 [IL4R] binds JAK1/JAK3.
  STAT6 induces expression of GATA3, IL2RA, IL4R/114512581 [IL4R], IL4 and IL2.
  GATA3 induces expression of GATA3, IL2RA, IL4R/114512581 [IL4R], IL4, IL2, IL5, IL13 and MAF.
  GATA3 inhibits TBX21.
  GATA3 represses expression of IL12RB1/IL12RB2.
  TBX21 induces expression of IFNG and IL12RB1/IL12RB2.
  TBX21 represses expression of GATA3 and IL4.
  TBX21 binds RUNX3.
  JAG1/JAG2 activates NOTCH1/NOTCH2.
  NOTCH1/NOTCH2 activates the complex of MAML2/MAML3/MAML1 + RBPJ/RBPJL.
  The complex of MAML2/MAML3/MAML1 + RBPJ/RBPJL induces expression of GATA3 and IL4.
  MAF induces expression of IL2RA, IL4R/114512581 [IL4R] and IL4.

Genes
  PLCG1 (114506303): LOW QUALITY PROTEIN: 1-phosphatidylinositol 4,5-bisphosphate phosphodiesterase gamma-1 [K01116; EC 3.1.4.11]
  NFKB1 (114492465): nuclear factor NF-kappa-B p105 subunit isoform X3 [K02580]
  NFKBIB (114511645): NF-kappa-B inhibitor beta [K02581]
  NOTCH1 (114496082): Notch 1 [K02599]
  PPP3CA (114492341): serine/threonine-protein phosphatase 2B catalytic subunit alpha isoform isoform X1 [K04348; EC 3.1.3.16]
  PPP3CB (114497754): serine/threonine-protein phosphatase 2B catalytic subunit beta isoform isoform X4 [K04348; EC 3.1.3.16]
  PPP3CC (114503003): serine/threonine-protein phosphatase 2B catalytic subunit gamma isoform isoform X2 [K04348; EC 3.1.3.16]
  MAPK3 (114496946): mitogen-activated protein kinase 3 [K04371; EC 2.7.11.24]
  MAPK1 (114510156): mitogen-activated protein kinase 1 [K04371; EC 2.7.11.24]
  FOS (114493153): proto-oncogene c-Fos [K04379]
  MAPK10 (114492422): mitogen-activated protein kinase 10 isoform X1 [K04440; EC 2.7.11.24]
  MAPK8 (114496029): mitogen-activated protein kinase 8 [K04440; EC 2.7.11.24]
  MAPK9 (114509631): mitogen-activated protein kinase 9 isoform X2 [K04440; EC 2.7.11.24]
  MAPK14 (114493876): mitogen-activated protein kinase 14 isoform X1 [K04441; EC 2.7.11.24]
  MAPK13 (114493878): mitogen-activated protein kinase 13 isoform X2 [K04441; EC 2.7.11.24]
  MAPK12 (114513098): mitogen-activated protein kinase 12 [K04441; EC 2.7.11.24]
  MAPK11 (114513304): mitogen-activated protein kinase 11 isoform X2 [K04441; EC 2.7.11.24]
  NFATC1 (114506388): LOW QUALITY PROTEIN: nuclear factor of activated T-cells, cytoplasmic 1 [K04446]
  JAK2 (114496018): tyrosine-protein kinase JAK2 [K04447; EC 2.7.10.2]
  JUN (114496428): transcription factor AP-1 [K04448]
  CHUK (114496345): inhibitor of nuclear factor kappa-B kinase subunit alpha isoform X1 [K04467; EC 2.7.11.10]
  IFNG (114514094): interferon gamma [K04687]
  NFKBIA (114492937): NF-kappa-B inhibitor alpha [K04734]
  RELA (114499888): transcription factor p65 [K04735]
  IL12RB1 (114503736): interleukin-12 receptor subunit beta-1 [K05063]
  IL12RB2 (114496738): interleukin-12 receptor subunit beta-2 [K05064]
  IL2RA (114491940): interleukin-2 receptor subunit alpha [K05068]
  IL2RB (114513750): interleukin-2 receptor subunit beta [K05069]
  IL2RG (114504996): cytokine receptor common subunit gamma isoform X2 [K05070]
  114512581: interleukin 4 receptor [K05071]
  IL4R (114512758): interleukin-4 receptor subunit alpha isoform X1 [K05071]
  IFNGR1 (114495155): interferon gamma receptor 1 [K05132]
  IFNGR2 (118498608): interferon gamma receptor 2 [K05133]
  IL12A (114491057): interleukin-12 subunit alpha [K05406]
  IL12B (114510060): interleukin-12 subunit beta [K05425]
  IL5 (114510343): LOW QUALITY PROTEIN: interleukin-5 [K05428]
  IL2 (114502552): interleukin-2 [K05429]
  IL4 (114510341): interleukin-4 [K05430]
  IL13 (114510342): interleukin-13 [K05435]
  LCK (114497642): tyrosine-protein kinase Lck [K05856; EC 2.7.10.2]
  114503225: LOW QUALITY PROTEIN: tyrosine-protein kinase Lck-like [K05856; EC 2.7.10.2]
  NFKBIE (114494680): NF-kappa-B inhibitor epsilon isoform X1 [K05872]
  DLL1 (114490074): delta-like protein 1 [K06051]
  DLL4 (114493174): delta-like protein 4 [K06051]
  DLL3 (114511339): delta-like protein 3 [K06051]
  JAG1 (114506205): LOW QUALITY PROTEIN: protein jagged-1 [K06052]
  RBPJ (114491647): recombining binding protein suppressor of hairless isoform X2 [K06053]
  RBPJL (114506762): recombining binding protein suppressor of hairless-like protein [K06053]
  MAML2 (114499502): mastermind [K06061]
  MAML3 (114502446): mastermind [K06061]
  MAML1 (114509618): mastermind [K06061]
  PPP3R1 (114498589): calcineurin subunit B type 1 isoform X1 [K06268]
  PPP3R2 (114512239): calcineurin subunit B type 2 [K06268]
  CD3D (114500133): T-cell surface glycoprotein CD3 delta chain [K06450]
  CD3E (114499775): T-cell surface glycoprotein CD3 epsilon chain [K06451]
  CD3G (114499914): T-cell surface glycoprotein CD3 gamma chain [K06452]
  CD247 (118498139): T-cell surface glycoprotein CD3 zeta chain isoform X1 [K06453]
  CD4 (114513512): T-cell surface glycoprotein CD4 [K06454]
  114493969: DLA class II histocompatibility antigen, DR-1 beta chain-like [K06752]
  114493970: HLA class II histocompatibility antigen, DR alpha chain-like [K06752]
  114494279: DLA class II histocompatibility antigen, DR-1 beta chain-like isoform X2 [K06752]
  114494593: HLA class II histocompatibility antigen, DM beta chain isoform X2 [K06752]
  114494745: SLA class II histocompatibility antigen, DQ haplotype D beta chain-like isoform X1 [K06752]
  114494922: LOW QUALITY PROTEIN: HLA class II histocompatibility antigen, DO beta chain-like [K06752]
  114494923: LOW QUALITY PROTEIN: HLA class II histocompatibility antigen, DP beta 1 chain-like [K06752]
  114495405: HLA class II histocompatibility antigen, DQ alpha 2 chain-like [K06752]
  114495557: HLA class II histocompatibility antigen, DR alpha chain-like [K06752]
  114495689: HLA class II histocompatibility antigen, DM alpha chain isoform X1 [K06752]
  IKBKB (114508493): inhibitor of nuclear factor kappa-B kinase subunit beta isoform X1 [K07209; EC 2.7.11.10]
  IKBKG (114504586): NF-kappa-B essential modulator isoform X1 [K07210]
  114498387: tyrosine-protein kinase ZAP-70 [K07360; EC 2.7.10.2]
  LAT (114507477): linker for activation of T cells family member 1 [K07362]
  MAF (114488080): transcription factor Maf isoform X1 [K09035]
  RUNX3 (114496740): runt-related transcription factor 3 [K09279]
  TBX21 (114503144): T-box transcription factor TBX21 [K10166]
  JAK1 (114498103): tyrosine-protein kinase JAK1 [K11217; EC 2.7.10.2]
  JAK3 (114503157): tyrosine-protein kinase JAK3 isoform X1 [K11218; EC 2.7.10.2]
  TYK2 (114502963): non-receptor tyrosine-protein kinase TYK2 isoform X2 [K11219; EC 2.7.10.2]
  STAT1 (114494120): signal transducer and activator of transcription 1-alpha/beta isoform X1 [K11220]
  STAT4 (114494417): signal transducer and activator of transcription 4 [K11222]
  114503056: signal transducer and activator of transcription 5A isoform X1 [K11223]
  STAT5B (114502991): signal transducer and activator of transcription 5B isoform X1 [K11224]
  STAT6 (114512701): signal transducer and activator of transcription 6 isoform X3 [K11225]
  NFATC2 (114506923): nuclear factor of activated T-cells, cytoplasmic 2 isoform X2 [K17332]
  NFATC3 (114488255): nuclear factor of activated T-cells, cytoplasmic 3 isoform X1 [K17333]
  GATA3 (114492301): trans-acting T-cell-specific transcription factor GATA-3 isoform X1 [K17895]
  PRKCQ (114493034): protein kinase C theta type isoform X2 [K18052; EC 2.7.11.13]
  NOTCH2 (114488857): neurogenic locus notch homolog protein 2 isoform X1 [K20994]
  NOTCH3 (114502481): Notch 3 [K20995]
  JAG2 (114493187): jagged-2 [K21635]
